ATP-driven transport in Pseudomonas nicosulfuronedens
Subsystem of Pseudomonas nicosulfuronedens S14 (Dengtongchu/Genome-metabolic-model), a genome-scale metabolic model of Pseudomonas nicosulfuronedens. It holds 11 reactions and 6 genes.
The model file names no subsystems; reactions are grouped by the subsystem or pathway that their identifiers have in BiGG, VMH, KEGG or MetaCyc, so a group may be only a fragment of its pathway.

- L-Arginine [extracellular space] + ATP [cytosol] + H2O [cytosol] => ADP [cytosol] + L-Arginine [cytosol] + H+ [cytosol] + Phosphate [cytosol]. L-arginine transport via ABC system (EC 3.6.3.21), encoded by NODE_3_length_709285_cov_42_703173_304 or NODE_4_length_586607_cov_42_502454_20 or (NODE_3_length_709285_cov_42_703173_305 and NODE_9_length_189331_cov_42_463098_185). Rhea 29879, 29880; MetaNetX MNXR95952.
- L-Asparagine [extracellular space] + ATP [cytosol] + H2O [cytosol] => ADP [cytosol] + L-Asparagine [cytosol] + H+ [cytosol] + Phosphate [cytosol]. L-asparagine transport via ABC system, encoded by NODE_3_length_709285_cov_42_703173_304 or NODE_4_length_586607_cov_42_502454_20. MetaNetX MNXR96065.
- ATP [cytosol] + Glycine [extracellular space] + H2O [cytosol] => ADP [cytosol] + Glycine [cytosol] + H+ [cytosol] + Phosphate [cytosol]. Glycine transport via ABC system, encoded by NODE_3_length_709285_cov_42_703173_304 or NODE_4_length_586607_cov_42_502454_20. MetaNetX MNXR100367.
- ATP [cytosol] + H2O [cytosol] + L-Lysine [extracellular space] => ADP [cytosol] + H+ [cytosol] + L-Lysine [cytosol] + Phosphate [cytosol]. L-lysine transport via ABC system (EC 3.6.3.21), encoded by NODE_3_length_709285_cov_42_703173_304 or NODE_4_length_586607_cov_42_502454_20. Rhea 29887, 29888; MetaNetX MNXR101265.
- ATP [cytosol] + H2O [cytosol] + Sodium [extracellular space] => ADP [cytosol] + H+ [cytosol] + Sodium [cytosol] + Phosphate [cytosol]. NAabc, encoded by NODE_4_length_586607_cov_42_502454_53.
- ATP [cytosol] + H2O [cytosol] + Nitrate [extracellular space] => ADP [cytosol] + H+ [cytosol] + Nitrate [cytosol] + Phosphate [cytosol]. NO3abc, encoded by NODE_1_length_875225_cov_42_562440_329.
- ATP [cytosol] + H2O [cytosol] + L-Phenylalanine [extracellular space] => ADP [cytosol] + H+ [cytosol] + L-Phenylalanine [cytosol] + Phosphate [cytosol]. PHEabc, encoded by NODE_3_length_709285_cov_42_703173_304 or NODE_4_length_586607_cov_42_502454_20.
- ATP [cytosol] + H2O [cytosol] + L-Serine [extracellular space] => ADP [cytosol] + H+ [cytosol] + Phosphate [cytosol] + L-Serine [cytosol]. L-serine transport via ABC system, encoded by NODE_3_length_709285_cov_42_703173_304 or NODE_4_length_586607_cov_42_502454_20. MetaNetX MNXR104351.
- ATP [cytosol] + H2O [cytosol] + L-Threonine [extracellular space] => ADP [cytosol] + H+ [cytosol] + Phosphate [cytosol] + L-Threonine [cytosol]. L-threonine transport via ABC system, encoded by NODE_3_length_709285_cov_42_703173_304 or NODE_4_length_586607_cov_42_502454_20. MetaNetX MNXR104849.
- ATP [cytosol] + H2O [cytosol] + L-Tryptophan [extracellular space] => ADP [cytosol] + H+ [cytosol] + Phosphate [cytosol] + L-Tryptophan [cytosol]. TRPabc, encoded by NODE_3_length_709285_cov_42_703173_304 or NODE_4_length_586607_cov_42_502454_20.
- ATP [cytosol] + H2O [cytosol] + L-Tyrosine [extracellular space] => ADP [cytosol] + H+ [cytosol] + Phosphate [cytosol] + L-Tyrosine [cytosol]. TYRabc, encoded by NODE_3_length_709285_cov_42_703173_304 or NODE_4_length_586607_cov_42_502454_20.